MapMan bin: Phytohormone action > jasmonic acid > biosynthesis > oxophytodienoate export protein (JASSY)
Species: Ceratophyllum demersum
Database: MapMan bin assignment (PLAZA 5.0)
Identifier: 11.7.1.5
Parent bin: Phytohormone action > jasmonic acid > biosynthesis

Genes assigned to this bin (2):
- CDE06G2720
- CDE02G1567
